Glycerol degradation via glycerol kinase pathway in Streptomyces ferrugineus

Class: Polyol metabolism. Proteins placed by automatic annotation (unreviewed entries).

Sub-pathway: sn-glycerol 3-phosphate from glycerol
Step 1 of 1: glycerol kinase (EC 2.7.1.30). Genes: glpK (IM697_27620, A0A7M2SC61), glpK (IM697_14265, A0A7M2SSV5), glpK (IM697_15780, A0A7M2SWR6)
  glycerol + ATP = sn-glycerol 3-phosphate + ADP + H(+) [RHEA:21644]
